MapMan bin: Amino acid metabolism > biosynthesis > glutamate family > glutamate-derived amino acids
Species: Digitaria exilis
Database: MapMan bin assignment (PLAZA 5.0)
Identifier: 4.1.1.1
Parent bin: Amino acid metabolism > biosynthesis > glutamate family
Child terms with annotated genes: Amino acid metabolism > biosynthesis > glutamate family > glutamate-derived amino acids > ornithine (14); Amino acid metabolism > biosynthesis > glutamate family > glutamate-derived amino acids > arginine (17); Amino acid metabolism > biosynthesis > glutamate family > glutamate-derived amino acids > gamma-aminobutyrate (GABA) (10); Amino acid metabolism > biosynthesis > glutamate family > glutamate-derived amino acids > proline (8)

Amino acid metabolism > biosynthesis > glutamate family > glutamate-derived amino acids > ornithine (14):
- Dexi1A01G0023750
- Dexi1A01G0023760
- Dexi1B01G0022800
- Dexi2A01G0031550
- Dexi2B01G0030440
- Dexi3A01G0010080
- Dexi3B01G0010250
- Dexi9A01G0016230
- Dexi9A01G0031360
- Dexi9A01G0039540
- Dexi9B01G0012140
- Dexi9B01G0030220
- Dexi9B01G0038520
- DexiUA01G0013540

Amino acid metabolism > biosynthesis > glutamate family > glutamate-derived amino acids > arginine (17):
Dexi1A01G0024580 Dexi1A01G0024800 Dexi1B01G0023490 Dexi3A01G0034200 Dexi3B01G0006270 Dexi3B01G0006280 Dexi3B01G0035920 Dexi4A01G0007090 Dexi4B01G0007410 Dexi6A01G0013260 Dexi6B01G0011380 Dexi9A01G0037950 Dexi9B01G0036880 DexiUA01G0003480 DexiUA01G0008920 DexiUA01G0023970 DexiUA01G0023980

Amino acid metabolism > biosynthesis > glutamate family > glutamate-derived amino acids > gamma-aminobutyrate (GABA) (10):
Dexi9B01G0041010, Dexi7B01G0008790, Dexi7B01G0008700, Dexi9A01G0041860, Dexi6A01G0016830, Dexi9B01G0010410, Dexi7A01G0007740, Dexi7A01G0007880, Dexi9A01G0010860, Dexi6B01G0014160

Amino acid metabolism > biosynthesis > glutamate family > glutamate-derived amino acids > proline (8):
- Dexi3A01G0022040
- Dexi3B01G0022740
- Dexi5A01G0032480
- Dexi5A01G0038650
- Dexi5B01G0032650
- Dexi5B01G0038420
- Dexi9A01G0015390
- Dexi9B01G0013120
